Pathway: Pentose and glucuronate interconversions - Pyrobaculum aerophilum
KEGG pathway pai00040
Organism: Pyrobaculum aerophilum (Prokaryotes > Archaea > Thermoproteota > Pyrobaculum)
Genes are placed on KEGG's reference pathway by orthology. The organism may not use every step.
Class: Metabolism > Carbohydrate metabolism

Reactions:
- 4-Deoxy-L-threo-hex-4-enopyranuronate <=> 5-Dehydro-4-deoxy-D-glucuronate (R13196, EC 4.2.99.25). Catalysed by unsaturated pyranuronate lyase: PAE2796.
- D-Ribulose 1-phosphate <=> Glycerone phosphate + Glycolaldehyde (R12696, EC 4.1.2.17). Catalysed by L-fuculose-phosphate aldolase: PAE2158.
